# Pyruvate metabolism - Aureimonas altamirensis
KEGG pathway aalm00620
Organism: Aureimonas altamirensis (Prokaryotes > Bacteria > Alphaproteobacteria > Aureimonas)
Genes are placed on KEGG's reference pathway by orthology. The organism may not use every step.
Only part of this genome's gene assignments is listed here.
Class: Metabolism > Carbohydrate metabolism

CAM (Crassulacean acid metabolism), light (module M00169, complete in this genome):
1) (S)-Malate <=> Pyruvate + CO2. (S)-Malate + NADP+ <=> Pyruvate + CO2 + NADPH + H+ (R00216, EC 1.1.1.40). Catalysed by malate dehydrogenase (oxaloacetate-decarboxylating)(NADP+): LUX29_15865.
2) Pyruvate <=> Phosphoenolpyruvate. ATP + Pyruvate + Orthophosphate <=> AMP + Phosphoenolpyruvate + Diphosphate (R00206, EC 2.7.9.1). Catalysed by pyruvate, orthophosphate dikinase: ppdK (LUX29_09465).

Further reactions:
- Pyruvate + Thiamin diphosphate => 2-(alpha-Hydroxyethyl)thiamine diphosphate. Pyruvate + Thiamin diphosphate <=> 2-(alpha-Hydroxyethyl)thiamine diphosphate + CO2 (R00014, EC 1.2.4.1). Catalysed by pyruvate dehydrogenase E1 component subunit alpha: pdhA (LUX29_14880).
- 2-(alpha-Hydroxyethyl)thiamine diphosphate + Enzyme N6-(lipoyl)lysine <=> [Dihydrolipoyllysine-residue acetyltransferase] S-acetyldihydrolipoyllysine + Thiamin diphosphate (R03270, EC 1.2.4.1). Catalysed by pyruvate dehydrogenase E1 component subunit alpha: pdhA.
- Enzyme N6-(dihydrolipoyl)lysine <=> Enzyme N6-(lipoyl)lysine. Enzyme N6-(dihydrolipoyl)lysine + NAD+ <=> Enzyme N6-(lipoyl)lysine + NADH + H+ (R07618, EC 1.8.1.4). Catalysed by dihydrolipoyl dehydrogenase: lpdA (LUX29_02860), lpdA (LUX29_14865).
- Acetyl phosphate <=> Acetate. ATP + Acetate <=> ADP + Acetyl phosphate (R00315, EC 2.7.2.1). Catalysed by acetate kinase: LUX29_22355.
- Oxaloacetate <=> (S)-Malate. (S)-Malate + NAD+ <=> Oxaloacetate + NADH + H+ (R00342, EC 1.1.1.37). Catalysed by malate dehydrogenase: mdh (LUX29_02825).
- Phosphoenolpyruvate => Pyruvate. ATP + Pyruvate <=> ADP + Phosphoenolpyruvate (R00200, EC 2.7.1.40). Catalysed by pyruvate kinase: pyk (LUX29_08925).
- Acetate <=> Acetyl adenylate. ATP + Acetate <=> Diphosphate + Acetyl adenylate (R00316, EC 6.2.1.1). Catalysed by acetyl-CoA synthetase: acs (LUX29_02635).
- Acetyl adenylate <=> Acetyl-CoA. Acetyl adenylate + CoA <=> AMP + Acetyl-CoA (R00236, EC 6.2.1.1). Catalysed by acetyl-CoA synthetase: acs.
- Acetyl-CoA => Acetoacetyl-CoA. 2 Acetyl-CoA <=> CoA + Acetoacetyl-CoA (R00238, EC 2.3.1.9). Catalysed by acetyl-CoA C-acetyltransferase: LUX29_02620, LUX29_09235, LUX29_18770, LUX29_20765.
- Acetyl-CoA => (S)-Malate. (S)-Malate + CoA <=> Acetyl-CoA + H2O + Glyoxylate (R00472, EC 2.3.3.9). Catalysed by malate synthase: LUX29_02205.
- Pyruvate => Oxaloacetate. ATP + Pyruvate + HCO3- <=> ADP + Orthophosphate + Oxaloacetate (R00344, EC 6.4.1.1). Catalysed by pyruvate carboxylase: pyc (LUX29_20810).
- Pyruvate => Acetate. Pyruvate + Ubiquinone + H2O <=> Acetate + Ubiquinol + CO2 (R03145, EC 1.2.5.1). Catalysed by pyruvate dehydrogenase (quinone): poxB (LUX29_13455), poxB (LUX29_21410).
- Acetyl-CoA => Malonyl-CoA. ATP + Acetyl-CoA + HCO3- <=> ADP + Orthophosphate + Malonyl-CoA (R00742, EC 6.4.1.2). Catalysed by acetyl-CoA carboxylase carboxyl transferase subunit beta: accD (LUX29_02120).
- Acetyl-CoA => alpha-Isopropylmalate. alpha-Isopropylmalate + CoA <=> Acetyl-CoA + 3-Methyl-2-oxobutanoic acid + H2O (R01213, EC 2.3.3.13). Catalysed by 2-isopropylmalate synthase: leuA (LUX29_19715).
- Pyruvate <=> (R)-Lactate. (R)-Lactate + Quinone <=> Pyruvate + Hydroquinone (R11591, EC 1.1.5.12). Catalysed by D-lactate dehydrogenase (quinone): dld (LUX29_13190).
- (R)-Lactate <=> Pyruvate. (R)-Lactate + NAD+ <=> Pyruvate + NADH + H+ (R00704, EC 1.1.1.28). Catalysed by D-lactate dehydrogenase (quinone): dld.
- Phosphoenolpyruvate => Pyruvate. Nucleoside triphosphate + Pyruvate <=> NDP + Phosphoenolpyruvate (R02320, EC 2.7.1.40). Catalysed by pyruvate kinase: pyk.
- (S)-Malate <=> Fumarate. (S)-Malate <=> Fumarate + H2O (R01082, EC 4.2.1.2). Catalysed by fumarate hydratase, class I: LUX29_18390; fumarate hydratase, class II: fumC (LUX29_07580).
- (S)-Malate <=> Oxaloacetate. (S)-Malate + FAD <=> Oxaloacetate + FADH2 (R01257, EC 1.1.5.4). Catalysed by malate dehydrogenase (quinone): mqo (LUX29_04715).
- Acetaldehyde <=> Acetate. Acetaldehyde + NADP+ + H2O <=> Acetate + NADPH + H+ (R00711, EC 1.2.1.-). Catalysed by aldehyde dehydrogenase: LUX29_09810.
- Ethanol <=> Acetaldehyde. Ethanol + NAD+ <=> Acetaldehyde + NADH + H+ (R00754, EC 1.1.1.1). Catalysed by S-(hydroxymethyl)glutathione dehydrogenase / alcohol dehydrogenase: LUX29_03490; alcohol dehydrogenase, propanol-preferring: LUX29_13465.
- (R)-S-Lactoylglutathione => (R)-Lactate. (R)-S-Lactoylglutathione + H2O <=> Glutathione + (R)-Lactate (R01736, EC 3.1.2.6). Catalysed by hydroxyacylglutathione hydrolase: gloB (LUX29_04810).
- (R)-Lactaldehyde <=> Methylglyoxal. (R)-Lactaldehyde + NAD+ <=> Methylglyoxal + NADH + H+ (R02527, EC 1.1.1.79). Catalysed by glyoxylate/hydroxypyruvate reductase: LUX29_01670, LUX29_01835, LUX29_08595.
- Ethanol <=> Acetaldehyde. Ethanol + 2 Ferricytochrome cL <=> Acetaldehyde + 2 Ferrocytochrome cL + 2 H+ (R09127, EC 1.1.2.7). Catalysed by methanol dehydrogenase (cytochrome c) subunit 1: LUX29_19310.

Modules complete in this genome:
- Phosphate acetyltransferase-acetate kinase pathway, acetyl-CoA => acetate (M00579)
- CAM (Crassulacean acid metabolism), light (M00169)
